Organism: Methanofollis aquaemaris. Proteins placed by automatic annotation (unreviewed entries).

Sub-pathway: L-isoleucine from 2-oxobutanoate
Step 1 of 4: acetolactate synthase (EC 2.2.1.6). Genes: ilvN (RJ40_12685, A0A8A3S826), ilvB (RJ40_12690, A0A8A3S905)
  2 pyruvate + H(+) = (2S)-2-acetolactate + CO2 [RHEA:25249]
Step 2 of 4: ketol-acid reductoisomerase (NADP(+)) (EC 1.1.1.86); ketol-acid reductoisomerase [NAD(P)(+)] (EC 1.1.1.383); ketol-acid reductoisomerase (NAD(+)) (EC 1.1.1.382). Genes: ilvC (RJ40_08155, A0A8A3S5Z0)
  (2R)-2,3-dihydroxy-3-methylbutanoate + NADP(+) = (2S)-2-acetolactate + NADPH + H(+) [RHEA:22068]
  (2R,3R)-2,3-dihydroxy-3-methylpentanoate + NADP(+) = (S)-2-ethyl-2-hydroxy-3-oxobutanoate + NADPH + H(+) [RHEA:13493]
  (2R)-2,3-dihydroxy-3-methylbutanoate + NAD(+) = (2S)-2-acetolactate + NADH + H(+) [RHEA:30627]
Step 3 of 4: dihydroxy-acid dehydratase (EC 4.2.1.9). Genes: ilvD (RJ40_00055, A0A8A3S2Y0)
  (2R,3R)-2,3-dihydroxy-3-methylpentanoate = (S)-3-methyl-2-oxopentanoate + H2O [RHEA:27694]
  (2R)-2,3-dihydroxy-3-methylbutanoate = 3-methyl-2-oxobutanoate + H2O [RHEA:24809]
Step 4 of 4: branched-chain-amino-acid transaminase (EC 2.6.1.42). Genes: ilvE (RJ40_03885, A0A8A3S4Z9)
  L-isoleucine + 2-oxoglutarate = (S)-3-methyl-2-oxopentanoate + L-glutamate [RHEA:24801]
  L-leucine + 2-oxoglutarate = 4-methyl-2-oxopentanoate + L-glutamate [RHEA:18321]
  L-valine + 2-oxoglutarate = 3-methyl-2-oxobutanoate + L-glutamate [RHEA:24813]

Pathway: L-isoleucine biosynthesis (amino-acid biosynthesis) in Methanofollis aquaemaris.
